EMBL GEMs Commensalibacter intestini A911: Exchange and demand reactions
Organism: Commensalibacter intestini A911
138 reactions.

Boundary reactions, extracellular space, both ways: D-Glucose; H2O; H+; 2-Phosphoglycolate; 3,4-Dihydroxybenzoate; L-Leucine; 3-Methylbutanoic acid; L-alanine-D-glutamate-meso-2,6-diaminoheptanedioate; L-Alanine; Chloride; L-alanine-D-glutamate-meso-2,6-diaminoheptanedioate-D-alanine; 5-Methylthio-D-ribose; L Arabinitol; 4-Aminobutanoate; Acetoacetate; Acetaldehyde; Acetate; Choline; Phosphate; Ammonium; 2-Oxoglutarate; L-Malate; D-Alanyl-D-alanine; D-Alanine; Glycine; L-Serine; L-Arginine; N-Acetyl-D-glucosamine(anhydrous)N-Acetylmuramic acid; Fe3+; L-Lysine; Ornithine; L-Aspartate; L-Phenylalanine; Potassium; L-Proline; Beta-Alanine; Methanol; Butyrate (n-C4:0); Benzoate; Calcium; Cellulose (n=6 repeating units); Citrate; Magnesium; Mn2+; Co2+; Zinc; Succinate; Formate; Oxalate; CO2; Core oligosaccharide lipid A; Cu2+; Cu+; Cyanate; O2; L-Glutamate; Diacetyl; Dimethyl sulfide; Dimethyl sulfoxide; Deoxyribose; D-Serine; 1-deoxy-D-xylulose; D-Galacturonate; Ethanolamine; Ethanol; H2; Fe2+; Enterochelin; Fe-enterobactin; Formamide; D-Fructose; Fumarate; D-Galactose; Beta D-Galactose; D-Gluconate; D-Glucuronate; Beta-1,3/1,4-glucan (Barley, n=6, Glc beta1->3,4 Glc); Beta-1,3/1,4-glucan (Barley, n=4, Glc beta1->3,4 Glc); Glycine betaine; Glycerol; Guanine; Hydrogen sulfide; L-Histidine; 4-Hydroxyphenylacetate; Hypoxanthine; Hexanoate (n-C6:0); Taurine; L-Isoleucine; Myo-Inositol; KDO(2)-lipid IV(A); L-Lactate; Laminaribiose; Two linked disacharide pentapeptide murein units (uncrosslinked, middle of chain); Two disacharide linked murein units, pentapeptide crosslinked tetrapeptide (A2pm->D-ala) (middle of chain); Three disacharide linked murein units (pentapeptide crosslinked tetrapeptide (A2pm->D-ala) tetrapeptide corsslinked tetrapeptide (A2pm->D-ala)) (middle of chain); Two disacharide linked murein units, tetrapeptide corsslinked tetrapeptide (A2pm->D-ala) (middle of chain); Three disacharide linked murein units (tetrapeptide crosslinked tetrapeptide (A2pm->D-ala) & tetrapeptide corsslinked tetrapeptide (A2pm->D-ala)) (middle of chain); Two linked disacharide pentapeptide and tetrapeptide murein units (uncrosslinked, middle of chain); Two linked disacharide tetrapeptide murein units (uncrosslinked, middle of chain); Two linked disacharide tetrapeptide and tripeptide murein units (uncrosslinked, middle of chain); Two linked disacharide pentapeptide and tripeptide murein units (uncrosslinked, middle of chain); Melibiose; L-Methionine; Molybdate; Undecaprenyl diphosphate; NMN; Nitrite; Nitrate; Nitric oxide; (O16 antigen)x4 core oligosaccharide lipid A; Phthiocerol dimycocerosate A (Mtb); Propionate (n-C3:0); Pyruvate; Quinate; Sulfate; L-Valine; Raffinose; Ribitol; Spermidine; Salmochelin-S4; D-Sorbitol; Sulfur; Sucrose; Trimethylamine; Trimethylamine N-oxide; Toluene; Thiosulfate; Undecaprenyl phosphate; Xylotriose; D-Xylose; Xylobiose.
Boundary reactions, cytosol, leaves the system: 4-Hydroxy-benzyl alcohol; 5'-deoxyribose; Aminoacetaldehyde; Bis-molybdopterin guanine dinucleotide; Heme O; Lipoate (protein bound); Siroheme.